Organism: Punica granatum
Source: MapMan bin assignment (PLAZA 5.0)

Coupled receptor (1):
PGR142G4277

Heterotrimeric complex (10):
PGR004G0390, PGR042G0876, PGR042G3111, PGR044G0570, PGR044G1321, PGR083G0675, PGR119G2226, PGR142G3944, PGR142G4304, PGR142G4349

MapMan bin: Multi-process regulation > G-protein-dependent signalling
Identifier: 27.9
Parent bin: Multi-process regulation
Child terms with annotated genes: Multi-process regulation > G-protein-dependent signalling > G-protein coupled receptor (GPCR) (1); Multi-process regulation > G-protein-dependent signalling > heterotrimeric G-protein complex (10)
